Organism: Acidovorax temperans. Proteins placed by automatic annotation (unreviewed entries).

Sub-pathway: lipid IV(A) from (3R)-3-hydroxytetradecanoyl-[acyl-carrier-protein] and UDP-N-acetyl-alpha-D-glucosamine
Step 1 of 6: acyl-[acyl-carrier-protein]--UDP-N-acetylglucosamine O-acyltransferase (EC 2.3.1.129). Genes: lpxA (RP29_06500, A0A0D7KAG4)
  a (3R)-hydroxyacyl-[ACP] + UDP-N-acetyl-alpha-D-glucosamine = a UDP-3-O-[(3R)-3-hydroxyacyl]-N-acetyl-alpha-D-glucosamine + holo-[ACP] [RHEA:67812]
Step 2 of 6: UDP-3-O-acyl-N-acetylglucosamine deacetylase (EC 3.5.1.108). Genes: lpxC (RP29_14270, A0A0D7K695)
  a UDP-3-O-[(3R)-3-hydroxyacyl]-N-acetyl-alpha-D-glucosamine + H2O = a UDP-3-O-[(3R)-3-hydroxyacyl]-alpha-D-glucosamine + acetate [RHEA:67816]
Step 4 of 6: UDP-2,3-diacylglucosamine diphosphatase (EC 3.6.1.54). Genes: lpxH (RP29_16455, A0A0D7K548)
  UDP-2-N,3-O-bis[(3R)-3-hydroxytetradecanoyl]-alpha-D-glucosamine + H2O = 2-N,3-O-bis[(3R)-3-hydroxytetradecanoyl]-alpha-D-glucosaminyl 1-phosphate + UMP + 2 H(+) [RHEA:25213]
Step 6 of 6: tetraacyldisaccharide 4'-kinase (EC 2.7.1.130). Genes: lpxK (RP29_00595, A0A0D7KGP4)
  a lipid A disaccharide + ATP = a lipid IVA + ADP + H(+) [RHEA:67840]

Pathway: lipid IV(A) biosynthesis (glycolipid biosynthesis) in Acidovorax temperans.
